L-serine biosynthesis in Phytophthora fragariae

Class: Amino-acid biosynthesis. Proteins placed by automatic annotation (unreviewed entries).

Sub-pathway: L-serine from 3-phospho-D-glycerate
Step 1 of 3: phosphoglycerate dehydrogenase (EC 1.1.1.95). Genes: PF005_g15965 (A0A6A3K7D2)
  (2R)-3-phosphoglycerate + NAD(+) = 3-phosphooxypyruvate + NADH + H(+) [RHEA:12641]
Step 1 of 3: phosphoglycerate dehydrogenase (EC 1.1.1.95); 2-oxoglutarate reductase (EC 1.1.1.399). Genes: PF005_g26828 (A0A6A3VRS7)
  (2R)-3-phosphoglycerate + NAD(+) = 3-phosphooxypyruvate + NADH + H(+) [RHEA:12641]
  (R)-2-hydroxyglutarate + NAD(+) = 2-oxoglutarate + NADH + H(+) [RHEA:49612]

Not placed at a step:
Other members. Genes: PF005_g9086 (A0A6A3M9E3)
